Lysine biosynthesis in Candidatus Nanohalobium constans

Genome GCF_009617975.1 (Other_Archaea); 2 of 12 orthologous groups present.

- DapA, 4-hydroxy-tetrahydrodipicolinate synthase (COG0329; EC 4.3.3.7): LC1Nh_RS02725 (WP_153550178.1, 336 aa)
  L-aspartate 4-semialdehyde + pyruvate = (2S,4S)-4-hydroxy-2,3,4,5-tetrahydrodipicolinate + H2O + H(+)
- LysX, LysW-2-aminoadipate ligase (COG0189; EC 6.3.2.43): LC1Nh_RS03975 (WP_153550411.1, 292 aa), LC1Nh_RS03980 (WP_153550412.1, 270 aa)
  [amino-group carrier protein]-C-terminal-L-glutamate + L-2-aminoadipate + ATP = [amino-group carrier protein]-C-terminal-N-(1,4-dicarboxybutan-1-yl)-L-glutamine + ADP + phosphate + H(+)
Not found in this genome: MetL1 (COG0527), Asd (COG0136), DapB (COG0289), DapD (COG2171), AbgB (COG1473), DapF (COG0253), LysA (COG0019), ARO8 (COG1167), Lys2b (COG3320), Saccharopine reductase (COG1748)
